Nitrogen metabolism in Malassezia restricta CBS 7877

Class: Energy metabolism. Proteins placed by automatic annotation (unreviewed entries).

Member: glutamate synthase (NADH) (EC 1.4.1.14). Genes: glt1 (DNF11_0838, A0A3G2S3Q6)
  2 L-glutamate + NAD(+) = L-glutamine + 2-oxoglutarate + NADH + H(+) [RHEA:13753]
